# Naphthalene degradation - Rhodopseudomonas sp. BAL398
KEGG pathway rhol00626
Organism: Rhodopseudomonas sp. BAL398 (Prokaryotes > Bacteria > Alphaproteobacteria > Rhodopseudomonas)
The steps and any description are KEGG's general ones. This genome's genes are matched to them by orthology.
Only part of this genome's gene assignments is listed here.
Class: Metabolism > Xenobiotics biodegradation and metabolism

Reactions:
  1-Hydroxymethylnaphthalene => 1-Naphthaldehyde. 1-Hydroxymethylnaphthalene + NAD+ <=> 1-Naphthaldehyde + NADH + H+ (R06917, EC 1.1.1.1). Catalysed by S-(hydroxymethyl)glutathione dehydrogenase / alcohol dehydrogenase: RBJ75_17170; acetaldehyde dehydrogenase / alcohol dehydrogenase: adhE (RBJ75_06195).
  (2-Naphthyl)methanol => 2-Naphthaldehyde. (2-Naphthyl)methanol + NAD+ <=> 2-Naphthaldehyde + NADH + H+ (R06927, EC 1.1.1.1). Catalysed by S-(hydroxymethyl)glutathione dehydrogenase / alcohol dehydrogenase: RBJ75_17170; acetaldehyde dehydrogenase / alcohol dehydrogenase: adhE.
